Regulon: Gorai.007G198100 targets
Species: Gossypium raimondii
Database: PlantRegMap
Method: promoter scan with the factor's binding motif, no further support

Genes with the motif in their promoter (481):
Gorai.001G004200, Gorai.001G011300, Gorai.001G029600, Gorai.001G044400, Gorai.001G053900, Gorai.001G064600, Gorai.001G091000, Gorai.001G100700, Gorai.001G103000, Gorai.001G103100, Gorai.001G104200, Gorai.001G106100, Gorai.001G114300, Gorai.001G115600, Gorai.001G128000, Gorai.001G129800, Gorai.001G132200, Gorai.001G139000, Gorai.001G159200, Gorai.001G160700, Gorai.001G179100, Gorai.001G180900, Gorai.001G181000, Gorai.001G186100, Gorai.001G190800,
Gorai.001G191000, Gorai.001G192500, Gorai.001G205700, Gorai.001G221700, Gorai.001G243300, Gorai.001G246500, Gorai.001G250600, Gorai.001G263900, Gorai.001G265400, Gorai.001G268700, Gorai.001G271600, Gorai.002G007700, Gorai.002G031300, Gorai.002G034900, Gorai.002G037900, Gorai.002G071400, Gorai.002G081100, Gorai.002G084500, Gorai.002G092300, Gorai.002G092900, Gorai.002G094000, Gorai.002G094300, Gorai.002G098500, Gorai.002G100000, Gorai.002G100500,
Gorai.002G100700, Gorai.002G103800, Gorai.002G104900, Gorai.002G110000, Gorai.002G111600, Gorai.002G116800, Gorai.002G116900, Gorai.002G122200, Gorai.002G122300, Gorai.002G123300, Gorai.002G128300, Gorai.002G146700, Gorai.002G151200, Gorai.002G152200, Gorai.002G158300, Gorai.002G158400, Gorai.002G163200, Gorai.002G166700, Gorai.002G168100, Gorai.002G170800, Gorai.002G171900, Gorai.002G173900, Gorai.002G177200, Gorai.002G177800, Gorai.002G178400,
Gorai.002G182900, Gorai.002G192500, Gorai.002G194500, Gorai.002G194800, Gorai.002G209200, Gorai.002G245000, Gorai.002G247700, Gorai.002G262200, Gorai.003G005700, Gorai.003G007500, Gorai.003G011200, Gorai.003G022500, Gorai.003G028500, Gorai.003G046300, Gorai.003G051700, Gorai.003G055900, Gorai.003G059900, Gorai.003G068600, Gorai.003G076100, Gorai.003G077500, Gorai.003G078300, Gorai.003G101500, Gorai.003G107500, Gorai.003G111800, Gorai.003G116100,
Gorai.003G118400, Gorai.003G131300, Gorai.003G132900, Gorai.003G145400, Gorai.003G152400, Gorai.003G171000, Gorai.003G181800, Gorai.003G183700, Gorai.004G007900, Gorai.004G008400, Gorai.004G012100, Gorai.004G022900, Gorai.004G025100, Gorai.004G025400, Gorai.004G029300, Gorai.004G032900, Gorai.004G037400, Gorai.004G049300, Gorai.004G052100, Gorai.004G058600, Gorai.004G061400, Gorai.004G083100, Gorai.004G123300, Gorai.004G149700, Gorai.004G153600,
Gorai.004G160300, Gorai.004G165700, Gorai.004G167200, Gorai.004G198700, Gorai.004G199900, Gorai.004G209700, Gorai.004G214600, Gorai.004G217800, Gorai.004G223900, Gorai.004G231200, Gorai.004G232800, Gorai.004G233100, Gorai.004G248500, Gorai.004G255400, Gorai.004G260100, Gorai.004G273100, Gorai.004G280700, Gorai.004G284600, Gorai.005G001200, Gorai.005G017800, Gorai.005G020500, Gorai.005G034300, Gorai.005G046500, Gorai.005G055300, Gorai.005G067400,
Gorai.005G067700, Gorai.005G084100, Gorai.005G106600, Gorai.005G117300, Gorai.005G123400, Gorai.005G150900, Gorai.005G151800, Gorai.005G152700, Gorai.005G157200, Gorai.005G167500, Gorai.005G177500, Gorai.005G185900, Gorai.005G187500, Gorai.005G203400, Gorai.005G211000, Gorai.005G211200, Gorai.005G212600, Gorai.005G220300, Gorai.005G230700, Gorai.005G235900, Gorai.005G243900, Gorai.005G251700, Gorai.006G045900, Gorai.006G047600, Gorai.006G048500,
Gorai.006G048700, Gorai.006G054200, Gorai.006G055300, Gorai.006G067200, Gorai.006G084600, Gorai.006G085700, Gorai.006G086100, Gorai.006G098000, Gorai.006G112400, Gorai.006G120400, Gorai.006G126700, Gorai.006G134400, Gorai.006G134800, Gorai.006G136000, Gorai.006G142800, Gorai.006G145100, Gorai.006G147300, Gorai.006G166700, Gorai.006G175200, Gorai.006G188200, Gorai.006G194400, Gorai.006G208300, Gorai.006G216800, Gorai.006G233600, Gorai.006G253300,
Gorai.006G260800, Gorai.006G260900, Gorai.007G015400, Gorai.007G018400, Gorai.007G027700, Gorai.007G039000, Gorai.007G049200, Gorai.007G055900, Gorai.007G070900, Gorai.007G077200, Gorai.007G085600, Gorai.007G088200, Gorai.007G089200, Gorai.007G098900, Gorai.007G101600, Gorai.007G113000, Gorai.007G126300, Gorai.007G126400, Gorai.007G133600, Gorai.007G136000, Gorai.007G137900, Gorai.007G141200, Gorai.007G152500, Gorai.007G166800, Gorai.007G185700,
Gorai.007G188700, Gorai.007G198100, Gorai.007G199600, Gorai.007G209600, Gorai.007G223100, Gorai.007G232000, Gorai.007G239300, Gorai.007G242300, Gorai.007G244100, Gorai.007G249600, Gorai.007G249700, Gorai.007G258300, Gorai.007G271800, Gorai.007G272600, Gorai.007G278600, Gorai.007G298600, Gorai.007G299600, Gorai.007G314500, Gorai.007G321900, Gorai.007G328400, Gorai.007G333600, Gorai.007G339600, Gorai.007G357200, Gorai.007G364400, Gorai.007G365800,
Gorai.007G366100, Gorai.007G371100, Gorai.008G006400, Gorai.008G007400, Gorai.008G029200, Gorai.008G038000, Gorai.008G045300, Gorai.008G048800, Gorai.008G048900, Gorai.008G055200, Gorai.008G057000, Gorai.008G060900, Gorai.008G080400, Gorai.008G083000, Gorai.008G087100, Gorai.008G089700, Gorai.008G101500, Gorai.008G113900, Gorai.008G137500, Gorai.008G140700, Gorai.008G141000, Gorai.008G143200, Gorai.008G157700, Gorai.008G165300, Gorai.008G166300,
Gorai.008G179100, Gorai.008G181200, Gorai.008G181400, Gorai.008G182400, Gorai.008G184300, Gorai.008G191700, Gorai.008G194900, Gorai.008G196100, Gorai.008G199900, Gorai.008G210200, Gorai.008G211500, Gorai.008G220300, Gorai.008G228400, Gorai.008G236200, Gorai.008G254200, Gorai.008G254400, Gorai.008G257300, Gorai.008G267100, Gorai.008G268600, Gorai.008G282200, Gorai.008G285900, Gorai.008G286200, Gorai.009G001300, Gorai.009G016400, Gorai.009G024000,
Gorai.009G029300, Gorai.009G034000, Gorai.009G039700, Gorai.009G047200, Gorai.009G047600, Gorai.009G049900, Gorai.009G059600, Gorai.009G063100, Gorai.009G063200, Gorai.009G065300, Gorai.009G068200, Gorai.009G082200, Gorai.009G085200, Gorai.009G088400, Gorai.009G096000, Gorai.009G118700, Gorai.009G121900, Gorai.009G131200, Gorai.009G136300, Gorai.009G138900, Gorai.009G162600, Gorai.009G179700, Gorai.009G179800, Gorai.009G184600, Gorai.009G190300,
Gorai.009G194300, Gorai.009G198900, Gorai.009G200300, Gorai.009G206900, Gorai.009G207800, Gorai.009G208900, Gorai.009G239500, Gorai.009G243900, Gorai.009G254200, Gorai.009G261300, Gorai.009G261500, Gorai.009G264700, Gorai.009G270200, Gorai.009G299400, Gorai.009G318700, Gorai.009G319300, Gorai.009G320200, Gorai.009G320300, Gorai.009G320400, Gorai.009G320500, Gorai.009G320600, Gorai.009G320700, Gorai.009G322400, Gorai.009G369600, Gorai.009G369900,
Gorai.009G386600, Gorai.009G391300, Gorai.009G399400, Gorai.009G406300, Gorai.009G409200, Gorai.009G410600, Gorai.009G417000, Gorai.009G418700, Gorai.009G418900, Gorai.009G421900, Gorai.009G422200, Gorai.009G439300, Gorai.009G451400, Gorai.009G452100, Gorai.009G454100, Gorai.010G005300, Gorai.010G027500, Gorai.010G029900, Gorai.010G037900, Gorai.010G047300, Gorai.010G047600, Gorai.010G054200, Gorai.010G071300, Gorai.010G089600, Gorai.010G094100,
Gorai.010G094500, Gorai.010G114000, Gorai.010G123000, Gorai.010G131900, Gorai.010G135600, Gorai.010G138000, Gorai.010G153500, Gorai.010G159500, Gorai.010G167200, Gorai.010G176600, Gorai.010G179200, Gorai.010G189100, Gorai.010G203300, Gorai.010G206600, Gorai.010G210100, Gorai.010G211200, Gorai.010G220000, Gorai.010G228200, Gorai.010G230100, Gorai.010G230200, Gorai.010G230400, Gorai.010G249900, Gorai.010G256000, Gorai.011G005400, Gorai.011G005500,
Gorai.011G018600, Gorai.011G028500, Gorai.011G030600, Gorai.011G032300, Gorai.011G034400, Gorai.011G047700, Gorai.011G066000, Gorai.011G076300, Gorai.011G076700, Gorai.011G082900, Gorai.011G088400, Gorai.011G091500, Gorai.011G091900, Gorai.011G094300, Gorai.011G098200, Gorai.011G102700, Gorai.011G125000, Gorai.011G133800, Gorai.011G139200, Gorai.011G160300, Gorai.011G165300, Gorai.011G187100, Gorai.011G192700, Gorai.011G194400, Gorai.011G207100,
Gorai.011G207300, Gorai.011G246600, Gorai.011G249800, Gorai.011G281800, Gorai.011G292500, Gorai.012G015300, Gorai.012G052100, Gorai.012G055200, Gorai.012G056600, Gorai.012G071600, Gorai.012G077900, Gorai.012G087700, Gorai.012G091700, Gorai.012G093100, Gorai.012G097500, Gorai.012G105500, Gorai.012G116900, Gorai.012G117300, Gorai.012G125800, Gorai.012G128400, Gorai.012G142800, Gorai.012G147500, Gorai.012G152700, Gorai.012G155200, Gorai.012G155700,
Gorai.012G160300, Gorai.012G163000, Gorai.012G172900, Gorai.012G178400, Gorai.013G000400, Gorai.013G007000, Gorai.013G018500, Gorai.013G018600, Gorai.013G029900, Gorai.013G048900, Gorai.013G071200, Gorai.013G088700, Gorai.013G093600, Gorai.013G099800, Gorai.013G102200, Gorai.013G106400, Gorai.013G108100, Gorai.013G119900, Gorai.013G132700, Gorai.013G137500, Gorai.013G139900, Gorai.013G149700, Gorai.013G157700, Gorai.013G182300, Gorai.013G187000,
Gorai.013G206000, Gorai.013G241400, Gorai.013G255000, Gorai.013G266100, Gorai.N009000, Gorai.N011300
